Molybdopterin biosynthesis in Thauera propionica

Class: Cofactor biosynthesis. Proteins placed by automatic annotation (unreviewed entries).

Member: molybdopterin synthase (EC 2.8.1.12). Genes: CGK74_06240 (A0A235EZL4)
  2 [molybdopterin-synthase sulfur-carrier protein]-C-terminal-Gly-aminoethanethioate + cyclic pyranopterin phosphate + H2O = molybdopterin + 2 [molybdopterin-synthase sulfur-carrier protein]-C-terminal Gly-Gly + 2 H(+) [RHEA:26333]
Member: molybdopterin adenylyltransferase (EC 2.7.7.75). Genes: CGK74_10385 (A0A235EYB7)
  molybdopterin + ATP + H(+) = adenylyl-molybdopterin + diphosphate [RHEA:31331]
Member: molybdopterin molybdotransferase (EC 2.10.1.1). Genes: CGK74_10555 (A0A235EYE0), CGK74_06230 (A0A235EZC6)
  adenylyl-molybdopterin + molybdate = Mo-molybdopterin + AMP + H(+) [RHEA:35047]
Member: GTP 3',8-cyclase (EC 4.1.99.22). Genes: moaA (CGK74_08445, A0A235EYU5)
  GTP + AH2 + S-adenosyl-L-methionine = (8S)-3',8-cyclo-7,8-dihydroguanosine 5'-triphosphate + 5'-deoxyadenosine + L-methionine + A + H(+) [RHEA:49576]
Member: cyclic pyranopterin monophosphate synthase (EC 4.6.1.17). Genes: moaC (CGK74_10090, A0A235EY56)
  (8S)-3',8-cyclo-7,8-dihydroguanosine 5'-triphosphate = cyclic pyranopterin phosphate + diphosphate [RHEA:49580]
Other members. Genes: moaD (CGK74_06235, A0A235EZH6)
